# Oropetium_20150105_15961 targets

Organism: Oropetium thomaeum
Source: PlantRegMap
Method: promoter motif matches that lie in conserved elements or pass the FunTFBS conservation filter

Targets with a functional binding site (FunTFBS) (16):
Oropetium_20150105_01085, Oropetium_20150105_01734, Oropetium_20150105_04420, Oropetium_20150105_04513, Oropetium_20150105_04810, Oropetium_20150105_10633, Oropetium_20150105_11324, Oropetium_20150105_12999, Oropetium_20150105_14640, Oropetium_20150105_17114, Oropetium_20150105_18485, Oropetium_20150105_19023, Oropetium_20150105_20435, Oropetium_20150105_21787, Oropetium_20150105_21868, Oropetium_20150105_23540

Targets with a motif in a conserved element (44):
Oropetium_20150105_11614, Oropetium_20150105_07855, Oropetium_20150105_25790, Oropetium_20150105_12592, Oropetium_20150105_21862, Oropetium_20150105_27315, Oropetium_20150105_27193, Oropetium_20150105_26667, Oropetium_20150105_12183, Oropetium_20150105_19149, Oropetium_20150105_07849, Oropetium_20150105_18027, Oropetium_20150105_06416, Oropetium_20150105_27506, Oropetium_20150105_06587, Oropetium_20150105_22555, Oropetium_20150105_21663, Oropetium_20150105_17696, Oropetium_20150105_21863, Oropetium_20150105_15054, Oropetium_20150105_28053, Oropetium_20150105_27859, Oropetium_20150105_26314, Oropetium_20150105_03288, Oropetium_20150105_13833,
Oropetium_20150105_20056, Oropetium_20150105_13444, Oropetium_20150105_10976, Oropetium_20150105_13598, Oropetium_20150105_28120, Oropetium_20150105_20085, Oropetium_20150105_03951, Oropetium_20150105_25776, Oropetium_20150105_22035, Oropetium_20150105_01932, Oropetium_20150105_07202, Oropetium_20150105_03404, Oropetium_20150105_11510, Oropetium_20150105_26402, Oropetium_20150105_18419, Oropetium_20150105_18434, Oropetium_20150105_22889, Oropetium_20150105_15104, Oropetium_20150105_28379
